Selenocysteinyl-tRNA(Sec) biosynthesis in Desulfoscipio gibsoniae DSM 7213

Class: Aminoacyl-tRNA biosynthesis. Proteins placed by automatic annotation (unreviewed entries).

Sub-pathway: L-seryl-tRNA(Sec) from L-serine and tRNA(Sec)
Step 1 of 1: serine--tRNA ligase (EC 6.1.1.11). Genes: serS (Desgi_0017, R4KD64)
  tRNA(Ser) + L-serine + ATP = L-seryl-tRNA(Ser) + AMP + diphosphate + H(+) [RHEA:12292]
  tRNA(Sec) + L-serine + ATP = L-seryl-tRNA(Sec) + AMP + diphosphate + H(+) [RHEA:42580]

Sub-pathway: selenocysteinyl-tRNA(Sec) from L-seryl-tRNA(Sec) (bacterial route)
Step 1 of 1: L-seryl-tRNA(Sec) selenium transferase (EC 2.9.1.1). Genes: selA (Desgi_2109, R4KEE7)
  L-seryl-tRNA(Sec) + selenophosphate + H(+) = L-selenocysteinyl-tRNA(Sec) + phosphate [RHEA:22728]
